A KEGG organism pathway
Organism: Brettanomyces bruxellensis (Eukaryotes > Fungi > Ascomycetes > Pichiomycetes)
The steps and any description are KEGG's general ones. This genome's genes are matched to them by orthology.

## Reaction sequence 1 (genes listed for only part of it)
1. 1-Phosphatidyl-D-myo-inositol => (GlcNAc)1 (Ino-P)1. UDP-N-acetyl-D-glucosamine + 1-Phosphatidyl-D-myo-inositol <=> UDP + G00143 (R05916, EC 2.4.1.198). Catalysed by phosphatidylinositol N-acetylglucosaminyltransferase subunit A: GPI3 (BRETT_000930); phosphatidylinositol N-acetylglucosaminyltransferase subunit H: BRETT_002812; phosphatidylinositol N-acetylglucosaminyltransferase subunit C: BRETT_000365; phosphatidylinositol N-acetylglucosaminyltransferase subunit Q: BRETT_000910; phosphatidylinositol N-acetylglucosaminyltransferase subunit P: BRETT_004646.
2. (GlcNAc)1 (Ino-P)1 => (GlcN)1 (Ino-P)1. G00143 + H2O <=> G00144 + Acetate (R05917, EC 3.5.1.89). Catalysed by N-acetylglucosaminylphosphatidylinositol deacetylase: BRETT_001085.
3. (GlcN)1 (Ino-P)1 => (GlcN)1 (Ino(acyl)-P)1. G00144 + Palmitoyl-CoA <=> G00145 + CoA (R05918, EC 2.3.-.-). Catalysed by glucosaminylphosphatidylinositol acyltransferase: BRETT_003837.
4. (GlcN)1 (Ino(acyl)-P)1 => (GlcN)1 (Ino(acyl)-P)1 (Man)1. Dolichyl phosphate D-mannose + G00145 <=> Dolichyl phosphate + G00146 (R05919, EC 2.4.1.-). Catalysed by GPI mannosyltransferase 1 subunit M: BRETT_001500.
5. (GlcN)1 (Ino(acyl)-P)1 (Man)1 <=> (GlcN)1 (Ino(acyl)-P)1 (Man)2. Reaction R12350. No gene is listed for this step.
6. (GlcN)1 (Ino(acyl)-P)1 (Man)2 <=> (GlcN)1 (Ino(acyl)-P)1 (Man)2 (EtN)1 (P)1. G13128 + Phosphatidylethanolamine <=> G00148 + 1,2-Diacyl-sn-glycerol (R12351, EC 2.7.-.-). Catalysed by GPI ethanolamine phosphate transferase 1: BRETT_000287.
7. (GlcN)1 (Ino(acyl)-P)1 (Man)2 (EtN)1 (P)1 => (GlcN)1 (Ino(acyl)-P)1 (Man)3 (EtN)1 (P)1. Dolichyl phosphate D-mannose + G00148 <=> Dolichyl phosphate + G00149 (R05922, EC 2.4.1.-). Catalysed by GPI mannosyltransferase 3: BRETT_000936.
8. (GlcN)1 (Ino(acyl)-P)1 (Man)3 (EtN)1 (P)1 => (GlcN)1 (Ino(acyl)-P)1 (Man)3 (EtN)2 (P)2. Phosphatidylethanolamine + G00149 <=> 1,2-Diacyl-sn-glycerol + G13044 (R08107, EC 2.7.-.-). Catalysed by GPI ethanolamine phosphate transferase 2/3 subunit F: BRETT_000200; GPI ethanolamine phosphate transferase 3 subunit O: BRETT_004594.
9. (GlcN)1 (Ino(acyl)-P)1 (Man)3 (EtN)2 (P)2 => (GlcN)1 (Ino(acyl)-P)1 (Man)3 (EtN)3 (P)3. Phosphatidylethanolamine + G13044 <=> 1,2-Diacyl-sn-glycerol + G13152 (R12702, EC 2.7.-.-). Catalysed by GPI ethanolamine phosphate transferase 2/3 subunit F: BRETT_000200; ethanolamine phosphate transferase 2 subunit G: BRETT_000022.

## Reaction sequence 2 (genes listed for only part of it)
1. C22970 => C22971. C22970 + H2O <=> C22971 + Hexadecanoic acid (R13398, EC 3.-.-.-). Catalysed by GPI inositol-deacylase: BRETT_004103.
2. C22971 => C22963. C22971 + H2O <=> C22963 + Ethanolamine phosphate (R13399, EC 3.1.-.-). Catalysed by ethanolamine phosphate phosphodiesterase: BRETT_001700, BRETT_001857.
3. C22963 => C22964. C22963 + H2O <=> C22964 + Unsaturated fatty acid (R13394, EC 3.1.1.-). Catalysed by post-GPI attachment to proteins factor 3: BRETT_002335.
4. C22964 => C22965. Reaction R13396. No gene is listed for this step.

## Further reactions
Dolichyl phosphate D-mannose + (GlcN)1 (Ino(acyl)-P)1 (Man)3 (EtN)1 (P)1 => (GlcN)1 (Ino(acyl)-P)1 (Man)4 (EtN)1 (P)1. Dolichyl phosphate D-mannose + G00149 <=> Dolichyl phosphate + G00140 (R07129, EC 2.4.1.-). Catalysed by GPI mannosyltransferase 4: BRETT_001190.
(GlcN)1 (Ino(acyl)-P)1 (Man)4 (EtN)1 (P)1 + Phosphatidylethanolamine => (GlcN)1 (Ino(acyl)-P)1 (Man)4 (EtN)2 (P)2. Phosphatidylethanolamine + G00140 <=> 1,2-Diacyl-sn-glycerol + G00141 (R05923, EC 2.7.-.-). Catalysed by GPI ethanolamine phosphate transferase 2/3 subunit F: BRETT_000200; GPI ethanolamine phosphate transferase 3 subunit O: BRETT_004594.
(GlcN)1 (Ino(acyl)-P)1 (Man)4 (EtN)2 (P)2 + Phosphatidylethanolamine => (GlcN)1 (Ino(acyl)-P)1 (Man)4 (EtN)3 (P)3. Phosphatidylethanolamine + G00141 <=> 1,2-Diacyl-sn-glycerol + G00151 (R05924, EC 2.7.-.-). Catalysed by GPI ethanolamine phosphate transferase 2/3 subunit F: BRETT_000200; ethanolamine phosphate transferase 2 subunit G: BRETT_000022.
C22972 => Hexadecanoic acid + C22966. C22972 + H2O <=> C22966 + Hexadecanoic acid (R12687, EC 3.-.-.-). Catalysed by GPI inositol-deacylase: BRETT_004103.

## Other genes on the map
BRETT_000331: uncharacterized protein [K05289]
GPI8 (BRETT_004615): glycosylphosphatidylinositol anchor biosynthesis [K05290]
BRETT_001924: uncharacterized protein [K05291]
BRETT_000156: uncharacterized protein [K05292]
BRETT_000157: uncharacterized protein [K05292]
BRETT_000032: uncharacterized protein [K05293]

The pathway described above: Glycosylphosphatidylinositol (GPI)-anchor biosynthesis - Brettanomyces bruxellensis
KEGG pathway bbrx00563
Class: Metabolism > Glycan biosynthesis and metabolism

Cell surface proteins can be attached to the cell membrane via the glycolipid structure called glycosylphosphatidylinositol (GPI) anchor. Hundreds of GPI-anchored proteins have been identified in many eukaryotes ranging from protozoa and fungi to mammals. All protein-linked GPI anchors share a common core structure, characterized by the substructure Man (a1-4) GlcN (a1-6) myo-inositol-1P-lipid. Biosynthesis of GPI anchors proceeds in three stages: (i) preassembly of a GPI precursor in the ER membrane, (ii) attachment of the GPI to the C-terminus of a newly synthesized protein in the lumen of the ER, and (iii) lipid remodeling and/or carbohydrate side-chain modifications in the ER and the Golgi. Defects of GPI anchor biosynthesis gene result in a genetic disorder, paroxysmal nocturnal hemoglobinuria.
